MapMan bin: Vesicle trafficking > post-Golgi trafficking > clathrin coated vesicle (CCV) machinery > AP-4 vacuole cargo adaptor complex > small subunit sigma (AP4S)
Species: Citrus clementina
Database: MapMan bin assignment (PLAZA 5.0)
Identifier: 22.3.1.5.4
Parent bin: Vesicle trafficking > post-Golgi trafficking > clathrin coated vesicle (CCV) machinery > AP-4 vacuole cargo adaptor complex

Genes assigned to this bin (1):
- LOC18056150 (AP-4 complex subunit sigma)
